# Basal transcription factors - Primulina huaijiensis
KEGG pathway phua03022
Organism: Primulina huaijiensis (Eukaryotes > Plants > Eudicots > African violet family)
Derived from the reference map by orthology, which does not show that the pathway is active here.
Only part of this genome's gene assignments is listed here.
Class: Genetic Information Processing > Transcription

Genes:
- 140978372: cyclin-dependent kinase D-3-like [K02202; EC 2.7.11.22, 2.7.11.23]
- 140956689: transcription initiation factor IIA subunit 2-like [K03123]
- 140985215: transcription initiation factor IIA subunit 2 [K03123]
- 140985734: plant-specific TFIIB-related protein 1 [K03124]
- 140986848: transcription initiation factor TFIID subunit 1 [K03125; EC 2.3.1.48, 2.7.11.1]
- 140989093: transcription initiation factor TFIID subunit 13 [K03127]
- 140975700: transcription initiation factor TFIID subunit 5-like isoform X1 [K03130]
- 140978070: transcription initiation factor TFIID subunit 6 [K03131]
- 140973757: transcription initiation factor TFIID subunit 7-like [K03132]
- 140956370: transcription initiation factor TFIID subunit 11 [K03135]
- 140971415: uncharacterized protein isoform X1 [K03136]
- 140984405: transcription initiation factor TFIIF subunit alpha [K03138]
- 140975234: transcription initiation factor TFIIF subunit beta [K03139; EC 5.6.2.-]
- 140958926: transcription initiation factor TFIIH subunit 1 [K03141]
- 140981160: transcription initiation factor TFIIH subunit 2 [K03142]
- 140956335: transcription initiation factor TFIIH subunit 3 [K03143]
- 140962914: transcription initiation factor TFIIH subunit 4 [K03144]
- 140973537: cyclin H [K06634]
- 140968519: general transcription and DNA repair factor IIH helicase\/translocase subunit XPB1-like [K10843; EC 5.6.2.4]
- 140973373: general transcription and DNA repair factor IIH helicase subunit XPD [K10844; EC 5.6.2.3]
- 140989021: TFIIH basal transcription factor complex TTD-A subunit [K10845]
